AGORA2 Actinomyces hongkongensis HKU8: Fructose and mannose metabolism
Organism: Actinomyces hongkongensis HKU8
7 reactions and 10 genes.

reaction | equation | compartment | EC | gene rule | PMID
FBA2: D-Fructose 1-Phosphate D-Glyceraldehyde-3-Phosphate-Lyase | D-Fructose 1-phosphate <-> Dihydroxyacetone phosphate + D-Glyceraldehyde | cytosol | 4.1.2.13 | BH719_RS05105 | -
FCI: L-fucose isomerase | L-fucose <-> L-fuculose | cytosol | 5.3.1.25 | BH719_RS08825 | -
MANAD_D: D-mannitol dehydrogenase | D-Mannitol + Nicotinamide adenine dinucleotide <-> D-Fructose + proton + Nicotinamide adenine dinucleotide - reduced | cytosol | 1.1.1.67, 1.1.1.11 | BH719_RS03010 | -
HEX7: Hexokinase (D-Fructose:ATP) | ATP + D-Fructose -> ADP + D-Fructose 6-phosphate + proton | cytosol | 2.7.1.1, 2.7.1.4 | BH719_RS03640 or BH719_RS01435 | -
SBTPD: sorbitol-6-phosphate dehydrogenase | Nicotinamide adenine dinucleotide + D-Sorbitol 6-phosphate <-> D-Fructose 6-phosphate + proton + Nicotinamide adenine dinucleotide - reduced | cytosol | 1.1.1.140 | BH719_RS08875 | -
XYLI2: xylose isomerase | D-glucose <-> D-Fructose | cytosol | 5.3.1.5 | BH719_RS06445 or BH719_RS06395 | -
RMK: rhamnulokinase | ATP + L-Rhamnulose -> ADP + proton + L-Rhamnulose 1-phosphate | cytosol | 2.7.1.5 | BH719_RS08830 or BH719_RS03415 | -